Organism: Bos taurus

Inferred computationally, by protein orthology, from the curated human pathway; names of forms and residue numbers follow that pathway's proteins.

Steps, following the curated links (steps without a link are placed after those that make their inputs):

(1) MID1IP1 binds THRSP
Inputs: THRSP + MID1IP1
Outputs: MID1IP1:THRSP
Location: cytosol
Catalysed by: THRSP, molecular function activator activity
Where:
  MID1IP1:THRSP = complex of THRSP, MID1IP1
Evidence (PubMed): 24277613, 18556348, 20233797

(2) Btn-ACACB:2Mn2+ polymer carboxylates Ac-CoA to form Mal-CoA
Inputs: Ac-CoA + ATP + HCO3-
Outputs: Pi + ADP + Mal-CoA + H+
Location: cytosol
Catalysed by: Btn-ACACB:2Mn2+ polymer [mitochondrial outer membrane], acetyl-CoA carboxylase activity (active unit: Btn-ACACB (ACACA)) (EC 6.4.1.2)
Positive regulators: MID1IP1:THRSP | Citrate
Where:
  Ac-CoA = acetyl-CoA(4-)
  HCO3- = hydrogencarbonate
  Mal-CoA = malonyl-CoA(5-)
Evidence (PubMed): 24277613, 20457939, 17223360, 10677481, 18556348, 22123817, 20233797
Follows, from another pathway: ACLY tetramer transforms CIT to Ac-CoA

(3) Formation of Malonyl-CoA from Acetyl-CoA
Inputs: Ac-CoA + ATP + HCO3-
Outputs: Pi + ADP + Mal-CoA + H+
Location: cytosol
Catalysed by: Btn-ACACA:2Mn2+ polymer, acetyl-CoA carboxylase activity (active unit: Btn-ACACA) (EC 6.4.1.2)
Positive regulators: MID1IP1:THRSP | Citrate
Evidence (PubMed): 24277613, 9099716, 20457939, 17223360, 10677481, 18556348, 22123817, 20233797
Follows, from another pathway: ACLY tetramer transforms CIT to Ac-CoA

(4) SLC25A20 exports excess acyl-CAR
Inputs: Acyl-CAR [mitochondrial matrix] + CAR [mitochondrial intermembrane space]
Outputs: CAR [mitochondrial matrix] + Acyl-CAR [mitochondrial intermembrane space]
Catalysed by: SLC25A20 [mitochondrial inner membrane], carnitine:O-acyl-L-carnitine antiporter activity
Where:
  Acyl-CAR = any of ACAR, C12-CAR, L-PCARN
  ACAR = O-acetyl-L-carnitine
  C12-CAR = O-lauroyl-L-carnitine
  L-PCARN = O-palmitoyl-L-carnitine
  CAR = (R)-carnitine
Evidence (PubMed): 9048718, 9654057

(5) CPT1A transfers PALM to CAR
Inputs: PALM-CoA [cytosol] + CAR [mitochondrial intermembrane space]
Outputs: CoA-SH [cytosol] + L-PCAR [mitochondrial intermembrane space]
Catalysed by: CPT1A [mitochondrial outer membrane], carnitine O-palmitoyltransferase activity (EC 2.3.1.21)
Positive regulators: RXRA:PPARD:atRA [nucleoplasm]
Inhibitors (-): Mal-CoA [cytosol]
Where:
  PALM-CoA = palmitoyl-CoA(4-)
  CoA-SH = coenzyme A(4-)
  L-PCAR = O-palmitoyl-L-carnitine
  RXRA:PPARD:atRA = complex of atRA, RXRA:PPARD
  atRA = all-trans-retinoic acid
  RXRA:PPARD = complex of RXRA, PPARD
Evidence (PubMed): 14517221, 11356169, 9691089, 11790793, 14711372, 22871568, 9344464
Follows, from another pathway: FABP5 dissociates from RXRA:PPARD:atRA; a long-chain fatty acid + ATP + CoA => a long-chain fatty acyl-CoA + AMP + diphosphate
Next: step 7

(6) CPT1B transfers PALM to CAR
Inputs: PALM-CoA [cytosol] + CAR [mitochondrial intermembrane space]
Outputs: CoA-SH [cytosol] + L-PCAR [mitochondrial intermembrane space]
Catalysed by: CPT1B [mitochondrial outer membrane], carnitine O-palmitoyltransferase activity (EC 2.3.1.21)
Inhibitors (-): Mal-CoA [cytosol]
Evidence (PubMed): 9344464
Follows, from another pathway: FABP5 dissociates from RXRA:PPARD:atRA; a long-chain fatty acid + ATP + CoA => a long-chain fatty acyl-CoA + AMP + diphosphate
Next: step 7

(7) Exchange of acylcarnitine and carnitine across the inner mitochondrial membrane
Inputs: CAR [mitochondrial matrix] + Acyl-CAR [mitochondrial intermembrane space]
Outputs: Acyl-CAR [mitochondrial matrix] + CAR [mitochondrial intermembrane space]
Catalysed by: SLC25A20 [mitochondrial inner membrane], carnitine:O-acyl-L-carnitine antiporter activity
Evidence (PubMed): 9399886
Next: step 8

(8) CPT2 converts acylcarnitine to acyl-CoA
Inputs: CoA + acylcarnitines
Outputs: CAR + C8-C18 Acyl-CoA
Location: mitochondrial matrix
Catalysed by: CPT2 [mitochondrial inner membrane], carnitine O-acyltransferase activity (EC 2.3.1)
Where:
  CoA = coenzyme A(4-)
  acylcarnitines = any of C12-CAR, L-PCARN
  C8-C18 Acyl-CoA = any of PalmCoA, LAU-CoA
  PalmCoA = palmitoyl-CoA(4-)
  LAU-CoA = lauroyl-CoA(4-)
Evidence (PubMed): 7711730, 20538056
Leads on, in another pathway, to: Beta oxidation of palmitoyl-CoA to myristoyl-CoA

(9) (R)-carnitine(out) + Na(+)(out) = (R)-carnitine(in) + Na(+)(in)
Inputs: CAR [extracellular region] + Na+ [extracellular region]
Outputs: Na+ [cytosol] + CAR [cytosol]
Catalysed by: SLC22A5 [plasma membrane], carnitine transmembrane transporter activity
Evidence (PubMed): 9685390, 26828774, 10559218, 9706223

(10) pAMPK inactivates ACACB, inhibiting malonyl-CoA synthesis
Inputs: ATP [cytosol] + Btn-ACACB:2Mn2+ polymer [mitochondrial outer membrane]
Outputs: ADP [cytosol] + Btn-p-S222-ACACB:2Mn2+ polymer [mitochondrial outer membrane] + H+ [cytosol]
Catalysed by: AMPK heterotrimer (active) [cytosol], AMP-activated protein kinase activity (active unit: p-T172-PRKAA2) (EC 2.7.11.1)
Where:
  AMPK heterotrimer (active) = complex of PRKAG2, E1B986, p-T172-PRKAA2
  p-T172-PRKAA2: with O-phospho-L-threonine at 172
Evidence (PubMed): 15060529
Follows, from another pathway: Activation of cytosolic AMPK by phosphorylation; Phosphorylated AMPK binds AMP

Members (12): CPT1A, CPT1B, CPT2, E1B986, MID1IP1, PPARD, PRKAA2, PRKAG2, RXRA, SLC22A5, SLC25A20, THRSP

Name of the pathway: Carnitine shuttle
Reactome R-BTA-200425; GO: carnitine shuttle (GO:0006853)

Part of: Fatty acid metabolism

Evidence (PubMed): 10856709, 11257506